Oxidative phosphorylation - Mycoplasmopsis maculosa
KEGG pathway mmau00190
Organism: Mycoplasmopsis maculosa (Prokaryotes > Bacteria > Mycoplasmatota > Mycoplasmopsis)
Derived from the reference map by orthology, which does not show that the pathway is active here.
Class: Metabolism > Energy metabolism

[Genes]
* atpA_1 (NCTC10168_00060): ATP synthase F0F1 subunit alpha [K02111; EC 7.1.2.2, 7.2.2.1]
* atpA_2 (NCTC10168_00652): ATP synthase F0F1 subunit alpha [K02111; EC 7.1.2.2, 7.2.2.1]
* atpD (NCTC10168_00058): ATP synthase beta chain [K02112; EC 7.1.2.2, 7.2.2.1]
* atpD-2 (NCTC10168_00651): ATP synthase F1 subunit beta [K02112; EC 7.1.2.2, 7.2.2.1]
* atpG (NCTC10168_00059): F0F1 ATP synthase subunit gamma [K02115]
* atpH (NCTC10168_00061): ATP synthase subunit delta [K02113]
* atpC (NCTC10168_00057): ATP synthase subunit epsilon [K02114]
* NCTC10168_00064: F0F1 ATP synthase subunit A [K02108]
* atpF (NCTC10168_00062): ATP synthase subunit b [K02109]
* atpE (NCTC10168_00063): ATP synthase C chain, sodium ion specific (Lipid-bindingprotein) [K02110]
* ppa (NCTC10168_00457): inorganic pyrophosphatase [K01507; EC 3.6.1.1]

[Modules complete in this genome]
* F-type ATPase, prokaryotes and chloroplasts (M00157)
